Protein translocation > nucleus > nucleocytoplasmic transport > nuclear pore complex (NPC) > inner ring > scaffold nucleoporin (NUP188)
Triticum turgidum, MapMan bin assignment (PLAZA 5.0)

Identifier: 23.5.1.1.2.2
Parent bin: Protein translocation > nucleus > nucleocytoplasmic transport > nuclear pore complex (NPC) > inner ring

Genes assigned to this bin (2):
- TRITD7Av1G047310
- TRITD7Bv1G021260
